A KEGG organism pathway
Organism: Acidianus hospitalis (Prokaryotes > Archaea > Thermoproteota > Acidianus)
Genes are placed on KEGG's reference pathway by orthology. The organism may not use every step.

Reactions
2-Oxoglutarate + Taurine => L-Glutamate + Sulfoacetaldehyde. Taurine + 2-Oxoglutarate <=> Sulfoacetaldehyde + L-Glutamate (R01684, EC 2.6.1.55). Catalysed by taurine---2-oxoglutarate transaminase: Ahos_0431.
Taurine => 5-L-Glutamyl-taurine. (5-L-Glutamyl)-peptide + Taurine <=> Peptide + 5-L-Glutamyl-taurine (R01687, EC 2.3.2.2). Catalysed by gamma-glutamyltranspeptidase / glutathione hydrolase: Ahos_1080.

The pathway described above: Taurine and hypotaurine metabolism - Acidianus hospitalis
KEGG pathway aho00430
Class: Metabolism > Metabolism of other amino acids
